Organism: Desulfoluna butyratoxydans. Proteins placed by automatic annotation (unreviewed entries).

Sub-pathway: ADP-L-glycero-beta-D-manno-heptose from D-glycero-beta-D-manno-heptose 7-phosphate
Step 3 of 4: D-glycero-beta-D-manno-heptose 1-phosphate adenylyltransferase (EC 2.7.7.70); D-glycero-beta-D-manno-heptose-7-phosphate kinase (EC 2.7.1.167). Genes: hldE (MSL71_2250, A0A4U8YHG6)
  D-glycero-beta-D-manno-heptose 1-phosphate + ATP + H(+) = ADP-D-glycero-beta-D-manno-heptose + diphosphate [RHEA:27465]
  D-glycero-beta-D-manno-heptose 7-phosphate + ATP = D-glycero-beta-D-manno-heptose 1,7-bisphosphate + ADP + H(+) [RHEA:27473]

Pathway: ADP-L-glycero-beta-D-manno-heptose biosynthesis (nucleotide-sugar biosynthesis) in Desulfoluna butyratoxydans.
